Pathway: Biotin metabolism - Brachyspira intermedia
KEGG pathway bip00780
Organism: Brachyspira intermedia (Prokaryotes > Bacteria > Spirochaetota > Brachyspira)
Derived from the reference map by orthology, which does not show that the pathway is active here.
Class: Metabolism > Metabolism of cofactors and vitamins

Biotin (vitamin H or vitamin B7) is the essential cofactor of biotin-dependent carboxylases, such as pyruvate carboxylase and acetyl-CoA carboxylase. Mammals cannot synthesize biotin, while in bacteria, fungi, and plants it is synthesized from pimelate thioester through different pathways. In E. coli and many organisms, pimelate thioester is derived from malonyl-ACP. The pathway starts with the methylation to malonyl-ACP methyl ester, followed by the fatty acid chain elongation cycle to form pimeloyl-ACP methyl ester, which is then demethylated to form pimeloyl-ACP. Pimeloyl-ACP is converted to biotin through the final four steps in the biotin bicyclic ring assembly, which are conserved among biotin-producing organisms. In B. subtilis, biotin is derived from pimeloyl-ACP formed by oxidative cleavage of long-chain acyl-ACPs. Some bacteria synthesize biotin from pimeloyl-CoA derived from pimelate. Biotin is covalently attached to biotin-dependent carboxylase by biotin protein ligase, also known as holocarboxylase synthase in mammals, to form an active holocarboxylase. After degradation of the biotinylated carboxylase into biocytin, it is further degraded by biotinidase to release free biotin, which is recycled in holocarboxylase synthesis. Biotin is catabolized by beta-oxidation of the valeric acid side chain or oxidation of sulfur in the heterocyclic ring.

## Pimeloyl-ACP biosynthesis, BioC-BioH pathway, malonyl-ACP => pimeloyl-ACP (module M00572, partly present)
(1) Malonyl-[acyl-carrier protein] => Malonyl-[acp] methyl ester. Reaction R09543. No gene is listed for this step.
(2) Malonyl-[acp] methyl ester => 3-Ketoglutaryl-[acp] methyl ester. Malonyl-[acp] methyl ester + Malonyl-[acyl-carrier protein] <=> 3-Ketoglutaryl-[acp] methyl ester + CO2 + Acyl-carrier protein (R10115, EC 2.3.1.179, 2.3.1.41). Catalysed by 3-oxoacyl-[acyl-carrier-protein] synthase I: fabB (Bint_1288); 3-oxoacyl-[acyl-carrier-protein] synthase II: fabF (Bint_0867).
(3) 3-Ketoglutaryl-[acp] methyl ester => 3-Hydroxyglutaryl-[acp] methyl ester. 3-Ketoglutaryl-[acp] methyl ester + NADPH + H+ <=> 3-Hydroxyglutaryl-[acp] methyl ester + NADP+ (R10116, EC 1.1.1.100). Catalysed by 3-oxoacyl-[acyl-carrier protein] reductase: Bint_0869, fabG (Bint_1290), Bint_0950.
(4) 3-Hydroxyglutaryl-[acp] methyl ester => Enoylglutaryl-[acp] methyl ester. 3-Hydroxyglutaryl-[acp] methyl ester <=> Enoylglutaryl-[acp] methyl ester + H2O (R10117, EC 4.2.1.59). Catalysed by 3-hydroxyacyl-[acyl-carrier-protein] dehydratase: fabZ (Bint_2515).
(5) Enoylglutaryl-[acp] methyl ester => Glutaryl-[acp] methyl ester. Reaction R10118. No gene is listed for this step.
(6) Glutaryl-[acp] methyl ester => 3-Ketopimeloyl-[acp] methyl ester. Glutaryl-[acp] methyl ester + Malonyl-[acyl-carrier protein] <=> 3-Ketopimeloyl-[acp] methyl ester + CO2 + Acyl-carrier protein (R10119, EC 2.3.1.179, 2.3.1.41). Catalysed by 3-oxoacyl-[acyl-carrier-protein] synthase I: fabB; 3-oxoacyl-[acyl-carrier-protein] synthase II: fabF.
(7) 3-Ketopimeloyl-[acp] methyl ester => 3-Hydroxypimeloyl-[acp] methyl ester. 3-Ketopimeloyl-[acp] methyl ester + NADPH + H+ <=> 3-Hydroxypimeloyl-[acp] methyl ester + NADP+ (R10120, EC 1.1.1.100). Catalysed by 3-oxoacyl-[acyl-carrier protein] reductase: Bint_0869, fabG, Bint_0950.
(8) 3-Hydroxypimeloyl-[acp] methyl ester => Enoylpimeloyl-[acp] methyl ester. 3-Hydroxypimeloyl-[acp] methyl ester <=> Enoylpimeloyl-[acp] methyl ester + H2O (R10121, EC 4.2.1.59). Catalysed by 3-hydroxyacyl-[acyl-carrier-protein] dehydratase: fabZ.
(9) Enoylpimeloyl-[acp] methyl ester => Pimeloyl-[acyl-carrier protein] methyl ester. Reaction R10122. No gene is listed for this step.
(10) Pimeloyl-[acyl-carrier protein] methyl ester => Pimeloyl-[acyl-carrier protein]. Reaction R09725. No gene is listed for this step.

## Biotin biosynthesis, pimeloyl-ACP/CoA => biotin (module M00123, partly present)
(1) Pimeloyl-[acyl-carrier protein] => 8-Amino-7-oxononanoate. Reaction R10124. No gene is listed for this step.
(2) New starting compound: Pimeloyl-CoA => 8-Amino-7-oxononanoate. Reaction R03210. No gene is listed for this step.
(3) 8-Amino-7-oxononanoate => 7,8-Diaminononanoate. S-Adenosyl-L-methionine + 8-Amino-7-oxononanoate <=> S-Adenosyl-4-methylthio-2-oxobutanoate + 7,8-Diaminononanoate (R03231, EC 2.6.1.62). Catalysed by adenosylmethionine---8-amino-7-oxononanoate aminotransferase: bioA (Bint_2639).
(4) 7,8-Diaminononanoate => Dethiobiotin. ATP + 7,8-Diaminononanoate + CO2 <=> ADP + Orthophosphate + Dethiobiotin (R03182, EC 6.3.3.3). Catalysed by dethiobiotin synthetase: bioD (Bint_2638).
(5) Dethiobiotin => Biotin. Dethiobiotin + Sulfur donor + 2 S-Adenosyl-L-methionine + 2 e- + 2 H+ <=> Biotin + 2 L-Methionine + 2 5'-Deoxyadenosine (R01078, EC 2.8.1.6). Catalysed by biotin synthase: Bint_1945, bioB (Bint_2637).

## Further reactions
  8-Amino-7-(carboxyamino)nonanoate => Dethiobiotin. 8-Amino-7-(carboxyamino)nonanoate + ATP <=> Dethiobiotin + ADP + Orthophosphate (R12934, EC 6.3.3.3). Catalysed by dethiobiotin synthetase: bioD.
  Biotin => Biotinyl-5'-AMP. ATP + Biotin <=> Diphosphate + Biotinyl-5'-AMP (R01074, EC 6.3.4.15). Catalysed by BirA family transcriptional regulator, biotin operon repressor / biotin---[acetyl-CoA-carboxylase] ligase: Bint_0793, birA (Bint_2636).
  Biotinyl-5'-AMP => Holo-[carboxylase]. Biotinyl-5'-AMP + Apo-[carboxylase] <=> AMP + Holo-[carboxylase] (R05145, EC 6.3.4.15). Catalysed by BirA family transcriptional regulator, biotin operon repressor / biotin---[acetyl-CoA-carboxylase] ligase: Bint_0793, birA.

## Compounds on the reference map, across all species
L-Lysine; Urea; Biotin; 7,8-Diaminononanoate; Pimeloyl-CoA; 8-Amino-7-oxononanoate; Malonyl-[acyl-carrier protein]; Biotinyl-CoA; Dethiobiotin; Pimelate; Biocytin; Biotinyl-5'-AMP; Holo-[carboxylase]; Malonyl-[acp] methyl ester; Pimeloyl-[acyl-carrier protein]; Pimeloyl-[acyl-carrier protein] methyl ester; 3-Ketoglutaryl-[acp] methyl ester; 3-Hydroxyglutaryl-[acp] methyl ester; Enoylglutaryl-[acp] methyl ester; Glutaryl-[acp] methyl ester; 3-Ketopimeloyl-[acp] methyl ester; 3-Hydroxypimeloyl-[acp] methyl ester; Enoylpimeloyl-[acp] methyl ester; Bisnorbiotin; Tetranorbiotin; Biotin sulfoxide; Biotin sulfone; Long-chain acyl-[acyl-carrier protein]; 8-Amino-7-(carboxyamino)nonanoate

## Related pathways
  Fatty acid biosynthesis; Lysine degradation
